Pathway: Amino sugar and nucleotide sugar metabolism - Flavobacterium keumense
KEGG pathway fke00520
Organism: Flavobacterium keumense (Prokaryotes > Bacteria > Bacteroidota > Flavobacterium)
Genes are placed on KEGG's reference pathway by orthology. The organism may not use every step.
Only part of this genome's gene assignments is listed here.
Class: Metabolism > Glycan biosynthesis and metabolism

## GDP-Man biosynthesis, Fru-6P => GDP-Man (module M01000, complete in this genome)
1. D-Fructose 6-phosphate <=> D-Mannose 6-phosphate. D-Mannose 6-phosphate <=> D-Fructose 6-phosphate (R00772, EC 5.3.1.8). Catalysed by mannose-6-phosphate isomerase: MG292_05680.
2. D-Mannose 6-phosphate <=> D-Mannose 1-phosphate (R01818, EC 5.4.2.8). Catalysed by phosphomannomutase: glmM (MG292_10015).
3. D-Mannose 1-phosphate <=> GDP-mannose. GTP + D-Mannose 1-phosphate <=> Diphosphate + GDP-mannose (R00885, EC 2.7.7.13). Catalysed by mannose-1-phosphate guanylyltransferase: MG292_05585.

## UDP-Galf biosynthesis, UDP-Glc => UDP-Galf (module M01004, complete in this genome)
1. UDP-glucose <=> UDP-alpha-D-galactose (R00291, EC 5.1.3.2). Catalysed by UDP-glucose 4-epimerase: galE (MG292_01140).
2. UDP-alpha-D-galactose <=> UDP-alpha-D-galactofuranose (R00505, EC 5.4.99.9). Catalysed by UDP-galactopyranose mutase: glf (MG292_07370).

## UDP-MurNAc biosynthesis, Fru-6P => UDP-MurNAc (module M00995, partly present)
1. D-Fructose 6-phosphate => D-Glucosamine 6-phosphate. L-Glutamine + D-Fructose 6-phosphate <=> L-Glutamate + D-Glucosamine 6-phosphate (R00768, EC 2.6.1.16). Catalysed by glutamine---fructose-6-phosphate transaminase (isomerizing): glmS (MG292_03925).
2. D-Glucosamine 6-phosphate <=> alpha-D-Glucosamine 1-phosphate. Reaction R02060.
3. alpha-D-Glucosamine 1-phosphate => N-Acetyl-alpha-D-glucosamine 1-phosphate. Reaction R05332.
4. N-Acetyl-alpha-D-glucosamine 1-phosphate => UDP-N-acetyl-alpha-D-glucosamine. Reaction R00416.
5. UDP-N-acetyl-alpha-D-glucosamine => UDP-N-acetyl-3-(1-carboxyvinyl)-D-glucosamine. Phosphoenolpyruvate + UDP-N-acetyl-alpha-D-glucosamine <=> UDP-N-acetyl-3-(1-carboxyvinyl)-D-glucosamine + Orthophosphate (R00660, EC 2.5.1.7). Catalysed by UDP-N-acetylglucosamine 1-carboxyvinyltransferase: murA (MG292_10670).
6. UDP-N-acetyl-3-(1-carboxyvinyl)-D-glucosamine => UDP-N-acetylmuramate. UDP-N-acetylmuramate + NAD+ <=> UDP-N-acetyl-3-(1-carboxyvinyl)-D-glucosamine + NADH + H+ (R03191, EC 1.3.1.98). Catalysed by UDP-N-acetylmuramate dehydrogenase: murB (MG292_10975). Alternatively: UDP-N-acetylmuramate + NADP+ <=> UDP-N-acetyl-3-(1-carboxyvinyl)-D-glucosamine + NADPH + H+ (R03192, EC 1.3.1.98). Catalysed by UDP-N-acetylmuramate dehydrogenase: murB.

## Further reactions
1,6-Anhydro-N-acetyl-beta-muramate => N-Acetylmuramic acid 6-phosphate. ATP + 1,6-Anhydro-N-acetyl-beta-muramate + H2O <=> ADP + N-Acetylmuramic acid 6-phosphate (R12755, EC 2.7.1.170). Catalysed by anhydro-N-acetylmuramic acid kinase: MG292_08215.
UDP-glucose => UDP-glucuronate. UDP-glucose + H2O + 2 NAD+ <=> UDP-glucuronate + 2 NADH + 2 H+ (R00286, EC 1.1.1.22). Catalysed by UDPglucose 6-dehydrogenase: MG292_05570.
D-Glucosamine 6-phosphate => D-Fructose 6-phosphate. D-Glucosamine 6-phosphate + H2O <=> D-Fructose 6-phosphate + Ammonia (R00765, EC 3.5.99.6). Catalysed by glucosamine-6-phosphate deaminase: nagB (MG292_08225).
UDP-N-acetyl-alpha-D-glucosamine <=> UDP-N-acetyl-D-galactosamine (R00418, EC 5.1.3.7). Catalysed by UDP-N-acetylglucosamine/UDP-N-acetyl-alpha-D-glucosaminouronate 4-epimerase: MG292_05600.
N-Acetylmuramic acid 6-phosphate <=> N-Acetyl-D-glucosamine 6-phosphate. (R)-Lactate + N-Acetyl-D-glucosamine 6-phosphate <=> N-Acetylmuramic acid 6-phosphate + H2O (R08555, EC 4.2.1.126). Catalysed by N-acetylmuramic acid 6-phosphate etherase: murQ (MG292_06270).
alpha-D-Glucose 6-phosphate <=> beta-D-Fructose 6-phosphate (R02740, EC 5.3.1.9). Catalysed by glucose-6-phosphate isomerase: pgi (MG292_03635).
alpha-D-Glucose 6-phosphate <=> D-Fructose 6-phosphate (R13199, EC 5.3.1.9). Catalysed by glucose-6-phosphate isomerase: pgi.
D-Glucose 1-phosphate <=> ADP-glucose. ATP + D-Glucose 1-phosphate <=> Diphosphate + ADP-glucose (R00948, EC 2.7.7.27). Catalysed by glucose-1-phosphate adenylyltransferase: MG292_09360.
D-Glucose 1-phosphate => dTDP-glucose. dTTP + D-Glucose 1-phosphate <=> Diphosphate + dTDP-glucose (R02328, EC 2.7.7.24). Catalysed by glucose-1-phosphate thymidylyltransferase: MG292_03085, rfbA (MG292_05715).
UDP-L-arabinose <=> UDP-L-arabinofuranose (R09009, EC 5.4.99.9). Catalysed by UDP-galactopyranose mutase: glf.
D-Fructose => D-Fructose 6-phosphate. ATP + D-Fructose <=> ADP + D-Fructose 6-phosphate (R00760, EC 2.7.1.4). Catalysed by fructokinase: MG292_01415, MG292_01465, MG292_02485.

## Modules complete in this genome
UDP-Galf biosynthesis, UDP-Glc => UDP-Galf (M01004)
GDP-Man biosynthesis, Fru-6P => GDP-Man (M01000)
